# Phenylalanine metabolism - Sporomusa termitida
KEGG pathway sted00360
Organism: Sporomusa termitida (Prokaryotes > Bacteria > other Bacillota > Sporomusa)
Genes are placed on KEGG's reference pathway by orthology. The organism may not use every step.
Class: Metabolism > Amino acid metabolism

Reactions:
  2-Hydroxy-2,4-pentadienoate => 4-Hydroxy-2-oxopentanoate. 2-Hydroxy-2,4-pentadienoate + H2O <=> 4-Hydroxy-2-oxopentanoate (R02601, EC 4.2.1.80). Catalysed by 2-keto-4-pentenoate hydratase: tesE (SPTER_36980).
  Phenylacetic acid => Phenylacetyl-CoA. ATP + Phenylacetic acid + CoA <=> AMP + Diphosphate + Phenylacetyl-CoA (R02539, EC 6.2.1.30). Catalysed by phenylacetate-CoA ligase: SPTER_29930, SPTER_43270, SPTER_46480.
  (3S)-3-Hydroxyadipyl-CoA => 3-Oxoadipyl-CoA. (3S)-3-Hydroxyadipyl-CoA + NAD+ <=> 3-Oxoadipyl-CoA + NADH + H+ (R06941, EC 1.1.1.157). Catalysed by 3-hydroxybutyryl-CoA dehydrogenase: hbd_1 (SPTER_02690), hbd_2 (SPTER_15930), mmgB_1 (SPTER_25780), hbd_3 (SPTER_28490), SPTER_32380, SPTER_47270, mmgB_2 (SPTER_49570).
  Phenylpyruvate <=> L-Phenylalanine. L-Phenylalanine + 2-Oxoglutarate <=> Phenylpyruvate + L-Glutamate (R00694, EC 2.6.1.9). Catalysed by histidinol-phosphate aminotransferase: hisC_2 (SPTER_28810).
  D-Phenylalanine <=> Phenylpyruvate. D-Phenylalanine + 2-Oxoglutarate <=> Phenylpyruvate + D-Glutamate (R01582, EC 2.6.1.21). Catalysed by D-alanine transaminase: dat (SPTER_23670).
